MapMan bin: Photosynthesis > photophosphorylation > photosystem II > photosynthetic acclimation > non-photochemical quenching (NPQ) > qE/qZ-type quenching > xanthophyll cycle > zeaxanthin epoxidase (ZEP)
Species: Lotus japonicus
Database: MapMan bin assignment (MapMan store resource 543)
Identifier: 1.1.1.5.3.1.2.2
Parent bin: Photosynthesis > photophosphorylation > photosystem II > photosynthetic acclimation > non-photochemical quenching (NPQ) > qE/qZ-type quenching > xanthophyll cycle

Genes assigned to this bin (3):
- lotjagi4g1v0105000
- lotjagi3g1v0056900
- lotjagi2g1v0401800
